alpha-Linolenic acid metabolism - Faucicola osloensis
KEGG pathway mos00592
Organism: Faucicola osloensis (Prokaryotes > Bacteria > other Gammaproteobacteria > Faucicola)
Genes are placed on KEGG's reference pathway by orthology. The organism may not use every step.
Class: Metabolism > Lipid metabolism

Reactions
- 3-Oxo-OPC8-CoA => OPC6-CoA. OPC6-CoA + Acetyl-CoA <=> CoA + 3-Oxo-OPC8-CoA (R07891, EC 2.3.1.16). Catalysed by acetyl-CoA acyltransferase: fadA (AXE82_04475).
- 3-Oxo-OPC6-CoA => OPC4-CoA. OPC4-CoA + Acetyl-CoA <=> CoA + 3-Oxo-OPC6-CoA (R07895, EC 2.3.1.16). Catalysed by acetyl-CoA acyltransferase: fadA.
- 3-Oxo-OPC4-CoA => (+)-7-Isojasmonic acid CoA. (+)-7-Isojasmonic acid CoA + Acetyl-CoA <=> CoA + 3-Oxo-OPC4-CoA (R07899, EC 2.3.1.16). Catalysed by acetyl-CoA acyltransferase: fadA.
- Phosphatidylcholine => (9Z,12Z,15Z)-Octadecatrienoic acid. Phosphatidylcholine + H2O <=> 1-Acyl-sn-glycero-3-phosphocholine + (9Z,12Z,15Z)-Octadecatrienoic acid (R07859, EC 3.1.1.4). Catalysed by phospholipase A1/A2: AXE82_03585.
- Phosphatidylcholine => (9Z,12Z,15Z)-Octadecatrienoic acid. Phosphatidylcholine + H2O <=> 2-Acyl-sn-glycero-3-phosphocholine + (9Z,12Z,15Z)-Octadecatrienoic acid (R07860, EC 3.1.1.32). Catalysed by phospholipase A1/A2: AXE82_03585.
